# A6HL40
Organism: Rattus norvegicus (translated from human by orthology)
Identifier: A6HL40

Regulation collected from pathway and interaction resources:
Jak2 (Tyrosine-protein kinase JAK2) acts on A6HL40 [BioGRID, HINT, HPRD, Lit-BM-17, NetPath, PhosphoPoint, PhosphoSite, REACH, Wang, iPTMnet, phosphoELM; PMID 19543316, 22342841, 29752723, 10421843, 24354892, 24438103, 9344848, 12783885, 15173187, 10882725, 11314018, 15514089, 10514492, 25682267]
A0A8I6AM23 activates A6HL40 [HINT, HPRD, InnateDB, NetPath, PhosphoPoint, REACH, SPIKE, Wang; PMID 10373548, 10707961, 16459330, 10950967, 25682267]
Egfr acts on A6HL40 [CancerCellMap, HINT, HPRD, Lit-BM-17, NetPath, PhosphoPoint, SPIKE, Wang; PMID 12070153, 24658140, 25402006]
Lck activates A6HL40 [PhosphoNetworks, PhosphoSite, Wang, iPTMnet, phosphoELM; PMID 12783885, 15173187, 16352613]
Insr acts on A6HL40 [BioGRID, HINT, HPRD, PhosphoPoint; PMID 12560330, 11071852]
Jak3 (Tyrosine-protein kinase JAK3) activates A6HL40 [HPRD, InnateDB, PhosphoPoint, SPIKE, Wang; PMID 10373548, 15385932]
Lepr inhibits A6HL40 [BioGRID, HPRD, Wang; PMID 11018044, 21239736]
Csf1r acts on A6HL40 [HPRD, PhosphoPoint; PMID 12133942]
Csnk1e acts on A6HL40 [HPRD, PhosphoPoint; PMID 15070676]
Igf1r (Insulin-like growth factor 1 receptor) acts on A6HL40 [HPRD, Lit-BM-17, PhosphoPoint; PMID 11071852]
Il2rb activates A6HL40 [HPRD, InnateDB, NetPath, SPIKE, Wang; PMID 10373548]
Myc (Myc proto-oncogene protein) inhibits A6HL40 [SPIKE; PMID 17093053]
Rela activates A6HL40 [BioGRID, Wang; PMID 30766526]
Signalling regulators without a cited paper, each activates A6HL40: A6HJ62, A6JJR8, Atf2, F7EYG9, F7FAC1, Gh1, Il1a, Il2, Il2ra, Il2rg, Mapk11, Nfkb1, Osm, Stat5b [Wang]
Signalling regulators without a cited paper, each inhibits A6HL40: A6J1C6, Ptpn6 [Wang]
A6HJ62 induces transcription of A6HL40 [ExTRI, SIGNOR, TFactS; PMID 10359822, 11713228, 12198248, 12468433, 15778369, 17609438, 19115200, 21397011]
Sp3 induces transcription of A6HL40 [ExTRI, GEREDB, TRRUST, DoRothEA confidence D; PMID 10570957, 15554904, 17636039, 22311708]
Stat5b induces transcription of A6HL40 [ExTRI, TFactS; PMID 10359822, 10821852, 16306356]
Esr1 induces transcription of A6HL40 [DoRothEA-A, ExTRI, HTRIdb, NTNU.Curated, PAZAR, RegNetwork, TRED, DoRothEA confidence A; PMID 16055089, 18414489]
Fos (Protein c-Fos) induces transcription of A6HL40 [ARACNe-GTEx, ExTRI, NTNU.Curated, PAZAR, DoRothEA confidence D; PMID 17609438, 18571793]
Jun (Transcription factor Jun) induces transcription of A6HL40 [ExTRI, NTNU.Curated; PMID 17609438, 18571793]
Rela induces transcription of A6HL40 [ExTRI, KEGG, NTNU.Curated, TRRUST, DoRothEA confidence A; PMID 23335796, 23386688]
A6K6Z2 induces transcription of A6HL40 [ExTRI, NTNU.Curated; PMID 17609438]
F7FAC1 represses transcription of A6HL40 [KEGG, TRRUST, DoRothEA confidence A; PMID 14559241]
Foxp3 represses transcription of A6HL40 [ExTRI, GEREDB, NTNU.Curated; PMID 17632414]
Nfkb1 induces transcription of A6HL40 [KEGG, TRRUST, DoRothEA confidence A; PMID 23335796]
Runx1 represses transcription of A6HL40 [ExTRI, Pavlidis2021; PMID 23034403]
Sin3a represses transcription of A6HL40 [GOA; PMID 22783022]
Sox6 induces transcription of A6HL40 [ExTRI, NTNU.Curated; PMID 21263153]
Binding partners, no direction known: A0A8I6AAL1 [HINT, InnateDB; PMID 15601820, 24438103]; A0A8I6GJ22 [HINT, HPRD, InnateDB; PMID 15601820, 33961781, 10051596]; A0A8J8XNH3 [HuRI, IntAct; PMID 25416956, 32296183]; A6I681 [Cui2007, Wang]; Cul5 [HINT, InnateDB; PMID 15601820, 24438103]; D3ZA11 [HuRI, IntAct; PMID 25416956, 32296183]; ENSRNOG00000066836 [HINT, HPRD, InnateDB; PMID 15601820, 33961781, 10051596]; Elob [HINT, HPRD, InnateDB; PMID 15601820, 33961781, 10051596]; Eloc [HINT, HPRD, InnateDB; PMID 12783885, 15601820, 33961781, 10051596]; Eloc-ps4 [HINT, HPRD, InnateDB; PMID 12783885, 15601820, 33961781, 10051596]; F7EW79 [HPRD, SPIKE; PMID 16169070, 16713569]; Map1s [Lit-BM-17, SPIKE; PMID 19027008]; Ptk2b [BioGRID, Lit-BM-17; PMID 18507841, 9344848]; Socs2 [HPRD, InnateDB, NetPath, SPIKE, Wang; PMID 16199887]